One subsystem of EMBL GEMs Alicycliphilus denitrificans K601, a genome-scale metabolic model of Alicycliphilus denitrificans K601: 5 reactions and 5 genes.
The model file names no subsystems; reactions are grouped by the subsystem or pathway that their identifiers have in BiGG, VMH, KEGG or MetaCyc, so a group may be only a fragment of its pathway.

- O2 + Catechol => 2 H+ + Cis,cis-Muconate in the cytosol. Catechol 1,2-dioxygenase; (EC 1.13.11.1), no gene assigned.
- H+ + Cis,cis-Muconate <=> Mucolactone in the cytosol. Muconate cycloisomerase (EC 5.5.1.1), encoded by WP_013721528.1.
- Mucolactone <=> 5-Oxo-4,5-dihydrofuran-2-acetate in the cytosol. Mucolactone isomerase (EC 5.3.3.4), encoded by WP_013722838.1.
- H2O + 5-Oxo-4,5-dihydrofuran-2-acetate => H+ + 3-Oxoadipate in the cytosol. 3-oxoadipate enol-lactone hydrolase (EC 3.1.1.24), encoded by WP_013518763.1.
- Succinyl-CoA + 3-Oxoadipate => 3-Oxoadipyl-CoA + Succinate in the cytosol. 3-oxoadipate CoA-transferase (EC 2.8.3.6), encoded by WP_013520312.1 and WP_013520313.1.

Subsystem: Aromatic Compounds Degradation, B Ketoadipate pathway